purine deoxyribonucleosides salvage in Penicillium roqueforti
Subsystem of Proqueforti (Penicillium-GEMs), a genome-scale metabolic model of Penicillium roqueforti. It holds 4 reactions and 2 genes.
The model file names no subsystems; reactions are grouped by the subsystem or pathway that their identifiers have in BiGG, VMH, KEGG or MetaCyc, so a group may be only a fragment of its pathway.

- ATP + 2'-deoxyguanosine → ADP + H+ + dGMP in the CCO-CYTOSOL. no name ENZRXN-21344, no gene assigned.
- ATP + dGMP → ADP + dGDP in the CCO-CYTOSOL. no name ENZRXN66-4573, encoded by LCP9604111_4623.
- ATP + 2'-deoxyadenosine → dAMP + ADP + H+ in the CCO-CYTOSOL. no name ENZRXN-21345, no gene assigned.
- ATP + dAMP → dADP + ADP in the CCO-CYTOSOL. no name ENZRXN-21475, encoded by adk1.